Tetrahydrofolate interconversion in Parafrankia soli

Class: One-carbon metabolism. Proteins placed by automatic annotation (unreviewed entries).

Member: glycine hydroxymethyltransferase (EC 2.1.2.1). Genes: glyA (BBK14_24680, A0A1S1PP43), glyA (BBK14_01525, A0A1S1RLN0)
  (6R)-5,10-methylene-5,6,7,8-tetrahydrofolate + glycine + H2O = (6S)-5,6,7,8-tetrahydrofolate + L-serine [RHEA:15481]
Member: methylenetetrahydrofolate reductase (NADH) (EC 1.5.1.54); methylenetetrahydrofolate reductase [NAD(P)H] (EC 1.5.1.20). Genes: BBK14_03115 (A0A1S1QUY1)
  (6S)-5-methyl-5,6,7,8-tetrahydrofolate + NAD(+) = (6R)-5,10-methylene-5,6,7,8-tetrahydrofolate + NADH + H(+) [RHEA:19821]
Member: methylenetetrahydrofolate dehydrogenase (NADP(+)) (EC 1.5.1.5); methenyltetrahydrofolate cyclohydrolase (EC 3.5.4.9). Genes: folD (BBK14_19330, A0A1S1Q2P7)
  (6R)-5,10-methylene-5,6,7,8-tetrahydrofolate + NADP(+) = (6R)-5,10-methenyltetrahydrofolate + NADPH [RHEA:22812]
  (6R)-5,10-methenyltetrahydrofolate + H2O = (6R)-10-formyltetrahydrofolate + H(+) [RHEA:23700]
